Purine synthesis in Porphyromonas gingivicanis JCM 15907
Subsystem of AGORA2 Porphyromonas gingivicanis JCM 15907, a genome-scale metabolic model of Porphyromonas gingivicanis JCM 15907, version 2.01. It holds 7 reactions and 5 genes.
Reactions are grouped by the subsystem they have in other AGORA2 strains.

1. adenylsuccinate lyase, EC 4.3.2.2
   N6-(1,2-Dicarboxyethyl)-AMP <=> AMP + Fumarate  (cytoplasm)
   Genes: JCM15907_RS04585

2. adenylosuccinate lyase, EC 4.3.2.2
   (S)-2-[5-Amino-1-(5-phospho-D-ribosyl)imidazole-4-carboxamido]succinate <=> 5-Amino-1-(5-Phospho-D-ribosyl)imidazole-4-carboxamide + Fumarate  (cytoplasm)
   Genes: JCM15907_RS04585

3. Phosphoribosylaminoimidazolecarboxamide Formyltransferase, EC 2.1.2.3
   10-Formyltetrahydrofolate + 5-Amino-1-(5-Phospho-D-ribosyl)imidazole-4-carboxamide <=> 5-Formamido-1-(5-phospho-D-ribosyl)imidazole-4-carboxamide + 5,6,7,8-Tetrahydrofolate  (cytoplasm)
   Genes: JCM15907_RS01695 and JCM15907_RS01695

4. IMP Cyclohydrolase, EC 2.1.2.3, 3.5.4.10
   H2O + IMP <=> 5-Formamido-1-(5-phospho-D-ribosyl)imidazole-4-carboxamide  (cytoplasm)
   Genes: JCM15907_RS01695 and JCM15907_RS01695

5. Glutamine Phosphoribosyldiphosphate Amidotransferase, EC 2.4.2.14
   L-glutamine + H2O + 5-Phospho-alpha-D-ribose 1-diphosphate => L-glutamate + Diphosphate + 5-Phospho-beta-D-ribosylamine  (cytoplasm)
   Genes: JCM15907_RS09015

6. phosphoribosylaminoimidazole synthase, EC 6.3.3.1
   ATP + 2-(Formamido)-N1-(5-phospho-D-ribosyl)acetamidine => ADP + 5-amino-1-(5-phospho-D-ribosyl)imidazole + 2 H+ + phosphate  (cytoplasm)
   Genes: JCM15907_RS01790

7. phosphoribosylaminoimidazolesuccinocarboxamide synthase, EC 6.3.2.6
   5-amino-1-(5-phospho-D-ribosyl)imidazole-4-carboxylate + L-aspartate + ATP => (S)-2-[5-Amino-1-(5-phospho-D-ribosyl)imidazole-4-carboxamido]succinate + ADP + H+ + phosphate  (cytoplasm)
   Genes: JCM15907_RS07610